Organism: Arachis ipaensis
Source: PlantRegMap
Method: promoter motif matches that lie in conserved elements or pass the FunTFBS conservation filter

Targets with a functional binding site (FunTFBS) (51):
Araip.72QU0, Araip.U6GN8, Araip.YT59H, Araip.AP706, Araip.JM9E8, Araip.BM48K, Araip.U1PZU, Araip.206QL, Araip.QPM11, Araip.P04XI, Araip.Y6XIR, Araip.V50V7, Araip.30QH3, Araip.UT7XW, Araip.RXZ9L, Araip.GJE1A, Araip.T9QZJ, Araip.1KL0I, Araip.CM2L7, Araip.HP8QB, Araip.C904C, Araip.8M056, Araip.A7FFW, Araip.T78WR, Araip.0XT2W,
Araip.J725B, Araip.X7IN2, Araip.VKU73, Araip.IY8RA, Araip.LHF66, Araip.T5J8M, Araip.26FXN, Araip.9Y1W2, Araip.6J64A, Araip.Y8NM3, Araip.47J02, Araip.6R0FW, Araip.RW9UY, Araip.X840B, Araip.A326N, Araip.149YW, Araip.2A0J4, Araip.Y05VN, Araip.GS8UB, Araip.BGI98, Araip.N2ZEF, Araip.GKP33, Araip.ADD0N, Araip.4397U, Araip.VZW28,
Araip.GVB7U

Targets with a motif in a conserved element (298):
Araip.0431E, Araip.0676L, Araip.0A4KH, Araip.0J7QZ, Araip.0Q2AU, Araip.0Q45N, Araip.0RI7J, Araip.0US7S, Araip.0W16T, Araip.106X6, Araip.10IZ5, Araip.12YZL, Araip.160V1, Araip.1B724, Araip.1L3VW, Araip.1TU3W, Araip.1VN1Z, Araip.1XQ63, Araip.1Z5U3, Araip.20HWI, Araip.27I5U, Araip.2L6E3, Araip.2RW57, Araip.2T0SC, Araip.2Z6B5,
Araip.327XS, Araip.36D69, Araip.37XEW, Araip.45253, Araip.47EM1, Araip.4D7Q4, Araip.4E7T0, Araip.4V6B3, Araip.523ZN, Araip.5F4S6, Araip.5JB56, Araip.5M14G, Araip.5T3DK, Araip.5T5QV, Araip.5UF8N, Araip.5W15W, Araip.67S5I, Araip.6HR2R, Araip.6I6W5, Araip.6KV6D, Araip.74J1S, Araip.761TD, Araip.77ISR, Araip.7A35E, Araip.7NH9Q,
Araip.7P3GY, Araip.7XP2T, Araip.89WE8, Araip.8A60J, Araip.8C4ZH, Araip.8F85K, Araip.8GW84, Araip.8R33D, Araip.8U4HL, Araip.8Z3VM, Araip.91947, Araip.91RV8, Araip.97QE1, Araip.98LTB, Araip.9I7A7, Araip.9K787, Araip.9N4E5, Araip.9R47S, Araip.9XR7P, Araip.A222C, Araip.A2GBD, Araip.A49CU, Araip.A5UXT, Araip.A66UU, Araip.AEP3U,
Araip.AR0YG, Araip.AR6ID, Araip.AU60K, Araip.AU9H9, Araip.AUV9D, Araip.B5M84, Araip.B5ME0, Araip.B7IZU, Araip.B9NBT, Araip.BBT8F, Araip.BC3PC, Araip.BJ9CF, Araip.BS5A9, Araip.C15L0, Araip.C3C6J, Araip.C3ZEY, Araip.C6EAR, Araip.C7YB2, Araip.C94VE, Araip.CAH1U, Araip.CGA2X, Araip.CL09E, Araip.CPQ81, Araip.D0YN7, Araip.D63X2,
Araip.D991I, Araip.DJR7U, Araip.DU1P2, Araip.E1EK6, Araip.E33F9, Araip.E346T, Araip.E7MNJ, Araip.E8195, Araip.E9XAH, Araip.EDG2M, Araip.EI20A, Araip.ENS42, Araip.EVL4S, Araip.F11QB, Araip.F1HK4, Araip.F7BS5, Araip.FG0DM, Araip.FH6JL, Araip.FI70A, Araip.FK755, Araip.FKZ6T, Araip.FL0V7, Araip.FU6CB, Araip.FWI8K, Araip.FXH2B,
Araip.G0CKI, Araip.G58YB, Araip.G5VGN, Araip.G7YH4, Araip.GEG2J, Araip.GEY51, Araip.GKF5Q, Araip.GUP7Q, Araip.H25EC, Araip.H30BW, Araip.H47JD, Araip.H4G2Q, Araip.H4W9A, Araip.H5UA4, Araip.H625D, Araip.H76K9, Araip.HA8SD, Araip.HD8AG, Araip.HDT68, Araip.HGN3R, Araip.HH1X5, Araip.I0S4M, Araip.I6LH9, Araip.I7KSB, Araip.I9VQZ,
Araip.IAU9S, Araip.ICE2J, Araip.ID57Z, Araip.IJ6AF, Araip.IM0DR, Araip.IWA7R, Araip.IWK17, Araip.J1NDX, Araip.J2TT7, Araip.J4V9D, Araip.J4XKM, Araip.JL47L, Araip.JP2KL, Araip.JPG9U, Araip.JRC5H, Araip.JS9E0, Araip.JVG8J, Araip.K064I, Araip.K1B3N, Araip.K3950, Araip.K41MI, Araip.KCL5W, Araip.KD1GL, Araip.KUG5H, Araip.KX6TX,
Araip.L7NBZ, Araip.L8E8C, Araip.LDK96, Araip.LGP57, Araip.LMI91, Araip.M152A, Araip.M4PVE, Araip.M5NWK, Araip.M7DV0, Araip.M98D1, Araip.MP34A, Araip.N0XTL, Araip.N5MMK, Araip.N9T4X, Araip.NC0R6, Araip.NCY17, Araip.NUV8F, Araip.P8RKN, Araip.P9NAH, Araip.PBZ6K, Araip.PKY1V, Araip.PN7Y2, Araip.PU48P, Araip.PUL8H, Araip.PYK88,
Araip.Q2LEY, Araip.Q506C, Araip.Q5WR0, Araip.Q6LLS, Araip.Q7NLU, Araip.Q7UP3, Araip.Q8BQ9, Araip.Q9CQR, Araip.QC63Q, Araip.QD22A, Araip.QT4YB, Araip.QU94D, Araip.QW7N2, Araip.QY4TV, Araip.R61BH, Araip.R6L9D, Araip.RAM8P, Araip.RC9AW, Araip.RG0VV, Araip.RHZ7C, Araip.RNH2A, Araip.RNU2D, Araip.RPI6Q, Araip.RR6QJ, Araip.RZ2KY,
Araip.S12BL, Araip.S1NDN, Araip.S2MNM, Araip.S48NG, Araip.S7ANW, Araip.SC2D8, Araip.SH76S, Araip.SQ4H7, Araip.SU78D, Araip.SVT52, Araip.SWI1N, Araip.T1QD3, Araip.T46ND, Araip.T5CP6, Araip.T5KLW, Araip.T5SG5, Araip.T8U1E, Araip.T8XU8, Araip.T95FT, Araip.TBT76, Araip.THD0W, Araip.TM61R, Araip.TMJ98, Araip.TT9Q4, Araip.TYZ14,
Araip.U31ID, Araip.UPF7H, Araip.UZJ2F, Araip.V33RA, Araip.V3YJW, Araip.V7ZDG, Araip.V8R8N, Araip.V9EBZ, Araip.V9IGE, Araip.VA9TJ, Araip.VE1A8, Araip.VNY2V, Araip.VVW1G, Araip.W2PVT, Araip.WK91H, Araip.WT8B8, Araip.X0IGK, Araip.X10KJ, Araip.X2NAH, Araip.X4V4T, Araip.X6Q8L, Araip.XEC0N, Araip.XN7XL, Araip.Y06ZR, Araip.Y1YK4,
Araip.Y3AYB, Araip.Y3MWF, Araip.Y5D6I, Araip.Y8FDH, Araip.Y9HHS, Araip.YCB0N, Araip.YF7P1, Araip.YL5F7, Araip.YPB3Q, Araip.YU8KT, Araip.YWU3B, Araip.YZ8C7, Araip.Z002L, Araip.Z2A7C, Araip.Z2MP7, Araip.Z5AZ3, Araip.Z7C6V, Araip.Z8IVG, Araip.Z8XGI, Araip.Z9LLX, Araip.ZFG83, Araip.ZJ9U8, Araip.ZY8TR

Regulon: Araip.3K0PR targets
